Dimethylallyl diphosphate biosynthesis in Nitrospirillum amazonense

Class: Isoprenoid biosynthesis. Proteins placed by automatic annotation (unreviewed entries).

Sub-pathway: dimethylallyl diphosphate from (2E)-4-hydroxy-3-methylbutenyl diphosphate
Step 1 of 1: 4-hydroxy-3-methylbut-2-enyl diphosphate reductase (EC 1.17.7.4). Genes: ispH (FBZ88_10751, A0A560FZ24), ispH (FBZ88_105247, A0A560G3R0)
  isopentenyl diphosphate + 2 oxidized [2Fe-2S]-[ferredoxin] + H2O = (2E)-4-hydroxy-3-methylbut-2-enyl diphosphate + 2 reduced [2Fe-2S]-[ferredoxin] + 2 H(+) [RHEA:24488]
  dimethylallyl diphosphate + 2 oxidized [2Fe-2S]-[ferredoxin] + H2O = (2E)-4-hydroxy-3-methylbut-2-enyl diphosphate + 2 reduced [2Fe-2S]-[ferredoxin] + 2 H(+) [RHEA:24825]
Step 1 of 1: 4-hydroxy-3-methylbut-2-enyl diphosphate reductase (EC 1.17.7.4). Genes: ispH (FBZ90_105123, A0A560HD23), ispH (FBZ90_102269, A0A560HH42)
  dimethylallyl diphosphate + 2 oxidized [2Fe-2S]-[ferredoxin] + H2O = (2E)-4-hydroxy-3-methylbut-2-enyl diphosphate + 2 reduced [2Fe-2S]-[ferredoxin] + 2 H(+) [RHEA:24825]
  isopentenyl diphosphate + 2 oxidized [2Fe-2S]-[ferredoxin] + H2O = (2E)-4-hydroxy-3-methylbut-2-enyl diphosphate + 2 reduced [2Fe-2S]-[ferredoxin] + 2 H(+) [RHEA:24488]
